# Various types of N-glycan biosynthesis - Dipodomys ordii (Ord's kangaroo rat)
KEGG pathway dord00513
Organism: Dipodomys ordii (Ord's kangaroo rat) (Eukaryotes > Animals > Mammals > Rodents)
The steps and any description are KEGG's general ones. This genome's genes are matched to them by orthology.
Class: Metabolism > Glycan biosynthesis and metabolism

Reactions:
(Glc)3 (GlcNAc)2 (Man)9 (PP-Dol)1 + Protein asparagine => Dolichyl diphosphate + (Glc)3 (GlcNAc)2 (Man)9 (Asn)1. Protein asparagine + G00008 <=> Dolichyl diphosphate + G00009 (R05976, EC 2.4.99.18). Catalysed by dolichyl-diphosphooligosaccharide---protein glycosyltransferase subunit 4: Ost4 (105983739), 105984398; dolichyl-diphosphooligosaccharide---protein glycosyltransferase: Stt3a (105980832), Stt3b (105994859); dolichyl-diphosphooligosaccharide---protein glycosyltransferase subunit 1 (ribophorin I): Rpn1 (105997783); dolichyl-diphosphooligosaccharide---protein glycosyltransferase subunit 2 (ribophorin II): Rpn2 (105981508); dolichyl-diphosphooligosaccharide---protein glycosyltransferase subunit DAD1/OST2: Dad1 (105992474); dolichyl-diphosphooligosaccharide---protein glycosyltransferase subunit DDOST/WBP1: Ddost (105999199); dolichyl-diphosphooligosaccharide---protein glycosyltransferase subunit MAGT1/TUSC3: Tusc3 (105991431), Magt1 (105995209); oligosaccharyltransferase complex subunit OSTC: Ostc (105991223); transmembrane protein 258: 105980239, Tmem258 (105995416); dolichyl-diphosphooligosaccharide--protein glycosyltransferase subunit KCP2: Krtcap2 (105984787).
(GlcNAc)2 (Man)9 (Asn)1 => (GlcNAc)2 (Man)8 (Asn)1. H2O + G00011 <=> D-Mannose + G10694 (R06722, EC 3.2.1.209). Catalysed by endoplasmic reticulum Man9GlcNAc2 1,2-alpha-mannosidase: Man1b1 (105995572).
(GlcNAc)2 (Man)8 (Asn)1 => (GlcNAc)2 (Man)5 (Asn)1. G10694 + 3 H2O <=> G00012 + 3 D-Mannose (R12479, EC 3.2.1.113). Catalysed by mannosyl-oligosaccharide alpha-1,2-mannosidase: Man1a2 (105991939), Man1a1 (105998133), Man1c1 (106000464).
(GlcNAc)3 (Man)5 (Asn)1 => (GlcNAc)3 (Man)3 (Asn)1. G00013 + 2 H2O <=> G00014 + 2 alpha-D-Mannose (R05984, EC 3.2.1.114). Catalysed by alpha-mannosidase II: Man2a2 (105982460), Man2a1 (105988705).
(GlcNAc)3 (Man)3 (Asn)1 => (GlcNAc)4 (Man)3 (Asn)1. UDP-N-acetyl-D-glucosamine + G00014 <=> UDP + G00015 (R05985, EC 2.4.1.143). Catalysed by alpha-1,6-mannosyl-glycoprotein beta-1,2-N-acetylglucosaminyltransferase: Mgat2 (105982659).
(GlcNAc)4 (Man)3 (Asn)1 => Core fucose. GDP-L-fucose + G00015 <=> GDP + Core fucose (R05988, EC 2.4.1.68). Catalysed by glycoprotein 6-alpha-L-fucosyltransferase: Fut8 (105986028).
Core fucose => (Gal)2 (GlcNAc)4 (LFuc)1 (Man)3 (Asn)1. 2 UDP-D-galactose + Core fucose <=> 2 UDP + G00017 (R05989, EC 2.4.1.38). Catalysed by beta-1,4-galactosyltransferase 1: B4galt1 (105993397); beta-1,4-galactosyltransferase 2: 105986045, B4galt2 (105986128); beta-1,4-galactosyltransferase 3: B4galt3 (105996393).
(GlcNAc)3 (Man)3 (Asn)1 => (GlcNAc)3 (LFuc)1 (Man)3 (Asn)1. GDP-L-fucose + G00014 <=> GDP + G10770 (R09319, EC 2.4.1.68). Catalysed by glycoprotein 6-alpha-L-fucosyltransferase: Fut8.
(Gal)1 (GlcNAc)3 (LFuc)1 (Man)3 (Asn)1 => (Gal)1 (GlcNAc)2 (LFuc)1 (Man)3 (Asn)1. G13057 + H2O <=> N-Acetyl-D-glucosamine + G13058 (R09323, EC 3.2.1.52). Catalysed by hexosaminidase: Hexd (105998429).
UDP-N-acetyl-D-glucosamine + N-Acetyl-D-glucosaminyldiphosphodolichol <=> UDP + N,N'-Chitobiosyldiphosphodolichol (R05970, EC 2.4.1.141). Catalysed by beta-1,4-N-acetylglucosaminyltransferase: Alg13 (105992788), 106000554; beta-1,4-N-acetylglucosaminyltransferase: Alg14 (105987100).
GDP-D-mannose + N,N'-Chitobiosyldiphosphodolichol <=> GDP + G00003 (R05972, EC 2.4.1.142). Catalysed by beta-1,4-mannosyltransferase: Alg1 (105982207).
GDP-D-mannose + G00003 <=> GDP + G00004 (R05973, EC 2.4.1.132). Catalysed by alpha-1,3/alpha-1,6-mannosyltransferase: Alg2 (105990835).
UDP-N-acetyl-D-glucosamine + G00015 <=> UDP + G00020 (R05987, EC 2.4.1.145). Catalysed by alpha-1,3-mannosylglycoprotein beta-1,4-N-acetylglucosaminyltransferase A/B: Mgat4a (105988268), Mgat4d (105995678), Mgat4b (105996705).
G00005 + GDP-D-mannose <=> G10526 + GDP (R06127, EC 2.4.1.131). Catalysed by alpha-1,2-mannosyltransferase: Alg11 (105999747).
G10526 + GDP-D-mannose <=> G00006 + GDP (R06128, EC 2.4.1.131). Catalysed by alpha-1,2-mannosyltransferase: Alg11.
GDP-D-mannose + G00004 <=> GDP + G00005 (R06238, EC 2.4.1.257). Catalysed by alpha-1,3/alpha-1,6-mannosyltransferase: Alg2.
Dolichyl phosphate D-mannose + G00006 <=> Dolichyl phosphate + G10595 (R06258, EC 2.4.1.258). Catalysed by alpha-1,3-mannosyltransferase: Alg3 (105998373).
Dolichyl phosphate D-mannose + G10596 <=> Dolichyl phosphate + G10597 (R06260, EC 2.4.1.260). Catalysed by alpha-1,6-mannosyltransferase: Alg12 (105992753).
Dolichyl phosphate D-mannose + G10597 <=> Dolichyl phosphate + G00007 (R06261, EC 2.4.1.261). Catalysed by alpha-1,2-mannosyltransferase: Alg9 (105980766).

Interactions and regulation (reference wiring, genes placed by orthology):
Man1b1 is linked to Man1a2/Man1a1/Man1c1 (relation type not given).
Man2a2/Man2a1 is linked to Mgat2 (relation type not given).

Other genes on the map:
St3gal3 (105986204): CMP-N-acetylneuraminate-beta-1,4-galactoside alpha-2,3-sialyltransferase isoform X1 [K00781; EC 2.4.3.6]
B4galnt3 (105991056): beta-1,4-N-acetylgalactosaminyltransferase 3 [K09656; EC 2.4.1.244]
B4galnt4 (105998569): N-acetyl-beta-glucosaminyl-glycoprotein 4-beta-N-acetylgalactosaminyltransferase 1 [K09657; EC 2.4.1.244]
Chst8 (105993032): carbohydrate 4-sulfotransferase 8 [K09672; EC 2.8.2.-]
Chst9 (105984616): carbohydrate 4-sulfotransferase 9 [K09673; EC 2.8.2.-]
Hexa (105982524): beta-hexosaminidase subunit alpha [K12373; EC 3.2.1.52]
Hexb (105992375): beta-hexosaminidase subunit beta [K12373; EC 3.2.1.52]
Mgat4c (105986819): alpha-1,3-mannosyl-glycoprotein 4-beta-N-acetylglucosaminyltransferase C [K13748; EC 2.4.1.201, 2.4.1.145]

Modules complete in this genome:
N-glycosylation by oligosaccharyltransferase (M00072)
